Citrulline-nitric oxide cycle

Organism: Corchorus capsularis
Source: Plant Reactome R-CCP-5633340; GO: nitric oxide biosynthetic process (GO:0006809)

Inferred computationally, by protein orthology, from the curated rice pathway; names of forms and residue numbers follow that pathway's proteins.

Parent pathway: Amino acid metabolism

Steps:

1. Conversion of L-citrulline to L-argininosuccinate
Equation: L-Asp + L-Cit + ATP => N-(L-Arginino)succinate + PPi + adenosine 5'-monophosphate
Location: plastid stroma
Catalysed by: CCACVL1_11028, argininosuccinate synthase activity (EC 6.3.4.5)
Where:
  L-Asp = L-aspartate(1-)
  L-Cit = L-citrulline zwitterion
  N-(L-Arginino)succinate = (N(omega)-L-arginino)succinate(1-)
Follows, from another pathway: Conversion of L-Ornithine to L-citrulline (in Arginine biosynthesis)

Members (1): CCACVL1_11028